One subsystem of Path2Models BMID000000141997, a genome-scale metabolic model of Cryptococcus neoformans var. neoformans serotype D (strain B-3501A): 43 reactions and 32 genes.
The model assigns no subsystems; reactions are grouped by the KEGG pathway of their KEGG reaction, so a group may be only a fragment of its pathway. Arrows are two-way because the pipeline did not curate directions.

reaction | equation | compartment | EC | gene rule | PMID
2-(Nomega-L-arginino)succinate arginine-lyase (fumarate-forming) | L-argininium(1+) + fumarate(2-) <=> (N(omega)-L-arginino)succinate(1-) | intracellular | 4.3.2.1 | CNBC2750 | -
L-Citrulline:L-aspartate ligase (AMP-forming) | H(+) + diphosphate(3-) + AMP + (N(omega)-L-arginino)succinate(1-) <=> L-citrulline zwitterion + ATP + L-aspartate(1-) | intracellular | 6.3.4.5 | CNBD5570 | -
Carbamoyl-phosphate:L-ornithine carbamoyltransferase | H(+) + L-citrulline zwitterion + phosphate <=> L-ornithinium(1+) + carbamoyl phosphate(2-) | intracellular | 2.1.3.3 | CNBC2880 | -
L-Arginine amidinohydrolase | H2O + L-argininium(1+) <=> L-ornithinium(1+) + urea | intracellular | 3.5.3.1 | CNBG4230 | -
N2-Acetyl-L-ornithine:L-glutamate N-acetyltransferase | L-ornithinium(1+) + N-acetyl-L-glutamate(2-) <=> N(2)-acetyl-L-ornithine zwitterion + L-glutamate | intracellular | 2.3.1.35 | CNBD2760 | -
N2-Acetyl-L-ornithine:2-oxoglutarate aminotransferase | 2-oxoglutarate + N(2)-acetyl-L-ornithine zwitterion <=> 2-acetamido-5-oxopentanoate + L-glutamate | intracellular | 2.6.1.11 | CNBA5830 | -
N-acetyl-L-glutamate-5-semialdehyde:NADP+ 5-oxidoreductase (phosphrylating) | H(+) + N-acetyl-L-gamma-glutamyl phosphate(3-) + NADPH <=> 2-acetamido-5-oxopentanoate + NADP(+) + phosphate | intracellular | 1.2.1.38 | CNBF2460 | -
L-Glutamate:NADP+ oxidoreductase (deaminating) | H2O + NADP(+) + L-glutamate <=> H(+) + NH4(+) + 2-oxoglutarate + NADPH | intracellular | 1.4.1.13, 1.4.1.2, 1.4.1.3, 1.4.1.4 | CNBC6340 or CNBD6030 or CNBJ0620 | -
L-glutamate:NAD+ oxidoreductase (deaminating) | H2O + NAD(+) + L-glutamate <=> H(+) + NADH(2-) + NH4(+) + 2-oxoglutarate | intracellular | 1.4.1.2, 1.4.1.3, 1.4.1.4 | CNBD6030 or CNBC6340 or CNBJ0620 | -
L-Ornithine:2-oxo-acid aminotransferase | L-ornithinium(1+) + 2-oxoglutarate <=> L-glutamic 5-semialdehyde zwitterion + L-glutamate | intracellular | 2.6.1.13 | CNBI1960 | -
L-Glutamate 5-semialdehyde:NAD+ oxidoreductase | H2O + L-glutamic 5-semialdehyde zwitterion + NAD(+) <=> 2 H(+) + NADH(2-) + L-glutamate | intracellular | 1.5.1.12 | CNBL2470 | -
L-Glutamate:ammonia ligase (ADP-forming) | H(+) + L-glutamine zwitterion + ADP + phosphate <=> NH4(+) + ATP + L-glutamate | intracellular | 6.3.1.2 | CNBA4200 or CNBA6680 | -
(S)-1-pyrroline-5-carboxylate:NAD+ oxidoreductase | 2 H2O + (S)-1-pyrroline-5-carboxylate + NAD(+) <=> H(+) + NADH(2-) + L-glutamate | intracellular | 1.5.1.-, 1.5.1.12 | CNBL2470 | -
(S)-1-pyrroline-5-carboxylate:NADP+ oxidoreductase | 2 H2O + (S)-1-pyrroline-5-carboxylate + NADP(+) <=> H(+) + NADPH + L-glutamate | intracellular | 1.5.1.12 | CNBL2470 | -
acetyl-CoA:L-glutamate N-acetyltransferase | H(+) + CoA + N-acetyl-L-glutamate(2-) <=> acetyl-CoA(4-) + L-glutamate | intracellular | 2.1.4.1, 2.3.1.1 | CNBC2740 or CNBD2760 | -
L-erythro-4-hydroxyglutamate:2-oxoglutarate aminotransferase | 2-oxoglutarate + 4-hydroxy-L-glutamate(1-) <=> L-glutamate + D-4-hydroxy-2-oxoglutarate | intracellular | 2.6.1.1, 2.6.1.23 | CNBM0840 | -
D-Aspartate:2-oxoglutarate aminotransferase | 4-hydroxy-L-glutamate(1-) + oxaloacetate <=> D-4-hydroxy-2-oxoglutarate + D-aspartate(1-) | intracellular | 2.6.1.21 | CNBM0840 | -
ATP:L-glutamate 5-phosphotransferase | ATP + L-glutamate <=> L-gamma-glutamyl phosphate(2-) + ADP | intracellular | 2.7.2.11 | CNBL0510 | -
L-glutamate-5-semialdehyde:NADP+ 5-oxidoreductase (phosphorylating) | H(+) + L-gamma-glutamyl phosphate(2-) + NADPH <=> L-glutamic 5-semialdehyde zwitterion + NADP(+) + phosphate | intracellular | 1.2.1.41 | CNBI0580 | -
L-Proline:NADP+ 5-oxidoreductase | 2 H(+) + (S)-1-pyrroline-5-carboxylate + NADPH <=> L-proline + NADP(+) | intracellular | 1.5.1.2 | CNBF3820 or CNBE4850 | -
trans-4-Hydroxy-L-proline:NADP+ 5-oxidoreductase | H(+) + H(+) + NADPH + 1-pyrroline-3-hydroxy-5-carboxylate <=> NADP(+) + trans-4-hydroxy-L-proline zwitterion | intracellular | 1.5.1.12, 1.5.1.2 | CNBF3820 | -
trans-4-Hydroxy-L-proline:NAD+ 5-oxidoreductase | H(+) + H(+) + NADH(2-) + 1-pyrroline-3-hydroxy-5-carboxylate <=> NAD(+) + trans-4-hydroxy-L-proline zwitterion | intracellular | 1.5.1.12, 1.5.1.2 | CNBF3820 | -
trans-4-Hydroxy-L-proline:(acceptor) oxidoreductase | H(+) + FADH2 + 1-pyrroline-3-hydroxy-5-carboxylate <=> trans-4-hydroxy-L-proline zwitterion + FAD | intracellular | 1.5.-.-, 1.5.1.12, 1.5.99.8 | CNBF3820 | -
L-Proline:NAD+ 5-oxidoreductase | H(+) + H(+) + NADH(2-) + (S)-1-pyrroline-5-carboxylate <=> L-proline + NAD(+) | intracellular | 1.5.1.2, 1.5.99.8 | CNBF3820 or CNBE4850 | -
L-1-Pyrroline-3-hydroxy-5-carboxylate:NAD+ oxidoreductase | 2 H2O + NAD(+) + 1-pyrroline-3-hydroxy-5-carboxylate <=> H(+) + NADH(2-) + 4-hydroxy-L-glutamate(1-) | intracellular | 1.5.1.-, 1.5.1.12 | CNBL2470 | -
L-1-Pyrroline-3-hydroxy-5-carboxylate:NADP+ oxidoreductase | 2 H2O + NADP(+) + 1-pyrroline-3-hydroxy-5-carboxylate <=> H(+) + 4-hydroxy-L-glutamate(1-) + NADPH | intracellular | 1.5.1.12 | CNBL2470 | -
L-erythro-4-Hydroxyglutamate:NAD+ oxidoreductase | H2O + L-4-hydroxyglutamate semialdehyde + NAD(+) <=> 2 H(+) + NADH(2-) + 4-hydroxy-L-glutamate(1-) | intracellular | 1.5.1.12, 1.5.99.8 | CNBL2470 or CNBE4850 | -
4-aminobutanal:NAD+ 1-oxidoreductase | H2O + 4-ammoniobutanal + NAD(+) <=> 2 H(+) + NADH(2-) + 4-aminobutanoate | intracellular | 1.2.1.-, 1.2.1.19, 1.2.1.3 | CNBA6940 or CNBF0940 or CNBI1750 | -
4-Aminobutyraldehyde:NAD+ oxidoreductase | H2O + 4-ammoniobutanal + NADP(+) <=> 2 H(+) + 4-aminobutanoate + NADPH | intracellular | 1.2.1.3 | CNBA6940 or CNBF0940 or CNBI1750 | -
N4-Acetylaminobutanal:NAD+ oxidoreductase | 2 H(+) + NADH(2-) + 4-acetamidobutanoate <=> 4-acetamidobutanal + H2O + NAD(+) | intracellular | 1.2.1.3 | CNBA6940 or CNBF0940 or CNBI1750 | -
N-Acetylputrescine:oxygen oxidoreductase(deaminating)(flavin-containing) | H(+) + NH4(+) + 4-acetamidobutanal + hydrogen peroxide <=> H(+) + N-acetylputrescinium + H2O + dioxygen | intracellular | 1.4.3.4 | CNBI0930 | -
L-proline:(acceptor) oxidoreductase | H(+) + AH2 + (S)-1-pyrroline-5-carboxylate <=> L-proline + an oxidized electron acceptor | intracellular | 1.5.99.8 | CNBE4850 or CNBF3820 | -
L-Glutamine amidohydrolase | H2O + L-glutamine zwitterion <=> NH4(+) + L-glutamate | intracellular | 1.4.1.13, 1.4.7.1, 3.5.1.2, 3.5.1.38, 4.3.3.6, 6.3.5.4, 6.3.5.5 | CNBA4200 or CNBA6680 | -
Urea amidohydrolase | 2 H(+) + urea + H2O <=> CO(2) + 2 NH4(+) | intracellular | 3.5.1.5 | CNBL1900 | -
S-adenosyl-L-methionine carboxy-lyase [(5-deoxy-5-adenosyl)(3-aminopropyl)methylsulfonium-forming] | H(+) + S-adenosyl-L-methionine <=> CO(2) + S-adenosylmethioninaminium | intracellular | 4.1.1.50 | CNBA0130 | -
S-adenosylmethioninamine:putrescine 3-aminopropyltransferase | H(+) + spermidine(3+) + 5'-S-methyl-5'-thioadenosine <=> putrescine + S-adenosylmethioninaminium | intracellular | 2.5.1.16 | CNBG3640 | -
S-adenosylmethioninamine:spermidine 3-aminopropyltransferase | H(+) + 5'-S-methyl-5'-thioadenosine + spermine(4+) <=> spermidine(3+) + S-adenosylmethioninaminium | intracellular | 2.5.1.16, 2.5.1.22 | CNBG3640 | -
Agmatine amidinohydrolase | H2O + agmatinium(2+) <=> urea + putrescine | intracellular | 3.5.3.11 | CNBD2830 | -
L-ornithine carboxy-lyase (putrescine-forming) | H(+) + L-ornithinium(1+) <=> putrescine + CO(2) | intracellular | 4.1.1.17 | CNBC2270 | -
4-Guanidinobutanamide amidohydrolase | H2O + 4-guanidiniumylbutanamide(1+) <=> 4-guanidinobutanoic acid zwitterion + NH4(+) | intracellular | 3.5.1.4 | CNBE1810 or CNBN2100 | -
Creatinine iminohydrolase | H(+) + creatinine + H2O <=> NH4(+) + N-methylhydantoin | intracellular | 3.5.4.1, 3.5.4.21 | CNBA5760 | -
N2-Acetyl-L-ornithine amidohydrolase | H2O + N(2)-acetyl-L-ornithine zwitterion <=> L-ornithinium(1+) + acetate | intracellular | 3.5.1.14, 3.5.1.16 | CNBD2760 | -
ATP:N-acetyl-L-glutamate 5-phosphotransferase | ATP + N-acetyl-L-glutamate(2-) <=> N-acetyl-L-gamma-glutamyl phosphate(3-) + ADP | intracellular | 2.7.2.8 | CNBF2460 | -

Genes: CNBL1900, CNBD5570, CNBC2750, CNBD6030, CNBC6340, CNBJ0620, CNBA4200, CNBA6680, CNBL2470, CNBG3640, CNBA0130, CNBC2880, CNBG4230, CNBC2740, CNBD2760, CNBF2460, CNBA5830, CNBI1960, CNBF3820, CNBE4850, CNBM0840, CNBE1810, CNBN2100, CNBD2830, CNBC2270, CNBL0510, CNBI0580, CNBA6940, CNBF0940, CNBI1750, CNBI0930, CNBA5760

Subsystem: Arginine and proline metabolism